MapMan bin: RNA processing > RNA modification > pseudouridylation
Species: Aquilegia oxysepala
Database: MapMan bin assignment (PLAZA 5.0)
Identifier: 16.5.3
Parent bin: RNA processing > RNA modification
Child terms with annotated genes: RNA processing > RNA modification > pseudouridylation > tRNA pseudouridine synthase (TruA) (6); RNA processing > RNA modification > pseudouridylation > tRNA pseudouridine synthase (TruB) (1); RNA processing > RNA modification > pseudouridylation > tRNA pseudouridine synthase (TruD) (1); RNA processing > RNA modification > pseudouridylation > dual-specificity tRNA/rRNA pseudouridine synthase (RluA) (6); RNA processing > RNA modification > pseudouridylation > tRNA pseudouridine synthase (Pus10) (1)

RNA processing > RNA modification > pseudouridylation > tRNA pseudouridine synthase (TruA) (6):
Aqoxy3G00475, Aqoxy7G02629, Aqoxy4G02147, Aqoxy5G02015, Aqoxy2G02504, Aqoxy6G01883

RNA processing > RNA modification > pseudouridylation > tRNA pseudouridine synthase (TruB) (1):
Aqoxy3G01241

RNA processing > RNA modification > pseudouridylation > tRNA pseudouridine synthase (TruD) (1):
Aqoxy5G00419

RNA processing > RNA modification > pseudouridylation > dual-specificity tRNA/rRNA pseudouridine synthase (RluA) (6):
Aqoxy1G01536, Aqoxy3G01676, Aqoxy6G00529, Aqoxy6G02012, Aqoxy6G02859, Aqoxy7G02243

RNA processing > RNA modification > pseudouridylation > tRNA pseudouridine synthase (Pus10) (1):
Aqoxy6G01868
